germacrene biosynthesis

Organism: Saccharum spontaneum
Source: WildsugarcaneCyc enzyme list, placed on PMN pathways by enzyme name (computationally predicted pathway/genome database)

Steps:
1. (2E,6E)-farnesyl diphosphate => (E,E)-germacrene B + diphosphate (EC 4.2.3.71; RXN-8553)
   enzyme: germacrene B synthase, encoded by SSPON.07G0033600-1C, SSPON.06G0011520-1A, SSPON.06G0015570-2P
2. (2E,6E)-farnesyl diphosphate => germacrene C + diphosphate (EC 4.2.3.60; RXN-8561)
   no enzyme is linked to this step in the database
3. (2E,6E)-farnesyl diphosphate => (-)-germacrene D + diphosphate (EC 4.2.3.75; RXN-8562)
   enzyme: (+)-germacrene D synthase, encoded by SSPON.06G0011520-1A, SSPON.06G0015570-2P
4. (2E,6E)-farnesyl diphosphate => (+)-germacrene D + diphosphate (EC 4.2.3.77; RXN-8939)
   enzyme: (+)-germacrene D synthase, encoded by SSPON.06G0011520-1A, SSPON.06G0015570-2P
5. (2E,6E)-farnesyl diphosphate => (+)-(R)-germacrene-A + diphosphate (EC 4.2.3.23; RXN-11527)
   no enzyme is linked to this step in the database

Genes (3): SSPON.07G0033600-1C, SSPON.06G0011520-1A, SSPON.06G0015570-2P

Identifier: PWY-5733
Synonyms: germacrene pathway
Pathway class: Sesquiterpenoid Biosynthesis
Linked pathways: germacrene A -> costunolide biosynthesis I; (2E,6E)-farnesyl diphosphate -> trans, trans-farnesyl diphosphate biosynthesis
Expected taxonomic range: Magnoliopsida
Expected taxonomic range: Magnoliopsida
References: PMID 14756770, 16839518, 9701594, 12127586, 9482865, 12031443

Summary (from the reference record of this pathway):
Germacrenes are the bitter sesquiterpene olefins produced by a number of plants as compounds that possess antifeedant, antimicrobial and insecticidal properties and they are also insect pheromones. There are 4 known types of germacrenes, germacrene A, (E,E)-germacrene B, germacrene C, (-)-germacrene D, which are unstable due to their susceptibility to proton-induced cyclization towards α-selinen and β-selinene [PMID 9701594]. Most of these compounds can exist as enantiomers. germacrene A is postulated to be an intermediate bound to sesquiterpene cyclase in biosynthesis of patchoulol, aristolochene, capsidiol and vetispiradiene. (-)-germacrene D role in insect response studies shows that, the insect neurons targetting this compound, is highly selective for it amongst a host of similar compounds and conveys the significance of compounds as biological signals to the insects. Germacrene synthases, the specific sesquiterpene synthase that cyclizes (2E,6E)-farnesyl diphosphate into germacrenes have been isolated from a number of plants including, Solidago canadensis [PMID 12127586], Solanum lycopersicum [PMID 9482865], Lactuca sativa [PMID 12031443] and others. The enantiomeric-specific synthases produce different enantiomeric products [PMID 16839518]. The biosynthesis of these compounds involves stereoselective oxidizing enzymes that might be useful as catalysts in organic syntheses [PMID 9701594]. Active site modification and mutagenesis studies show that subtle changes in the active site residues are necessary for carrying out the synthesis of enantiomeric germacrenes [PMID 12127586].
